One subsystem of EMBL GEMs Bacillus oceanisediminis 2691, a genome-scale metabolic model of Bacillus oceanisediminis 2691: 10 reactions and 11 genes.
The model file names no subsystems; reactions are grouped by the subsystem or pathway that their identifiers have in BiGG, VMH, KEGG or MetaCyc, so a group may be only a fragment of its pathway.

reaction | equation | compartment | EC | gene rule | PMID
2-dehydro-3-deoxy-phosphogluconate aldolase | 2-Dehydro-3-deoxy-D-gluconate 6-phosphate => Glyceraldehyde 3-phosphate + Pyruvate | cytosol | 4.1.2.55 | WP_009332291.1 | -
Transaldolase | Glyceraldehyde 3-phosphate + Sedoheptulose 7-phosphate <=> D-Erythrose 4-phosphate + D-Fructose 6-phosphate | cytosol | 2.2.1.2 | WP_009332284.1 | -
Transketolase | D-Erythrose 4-phosphate + D-Xylulose 5-phosphate <=> D-Fructose 6-phosphate + Glyceraldehyde 3-phosphate | cytosol | 2.2.1.1 | WP_009330561.1 | -
Transketolase | Alpha-D-Ribose 5-phosphate + D-Xylulose 5-phosphate <=> Glyceraldehyde 3-phosphate + Sedoheptulose 7-phosphate | cytosol | 2.2.1.1 | WP_009330561.1 | -
Glucose 6-phosphate dehydrogenase | D-Glucose 6-phosphate + Nicotinamide adenine dinucleotide phosphate <=> 6-phospho-D-glucono-1,5-lactone + H+ + Nicotinamide adenine dinucleotide phosphate - reduced | cytosol | 1.1.1.49 | WP_019380210.1 | -
6-phosphogluconolactonase | 6-phospho-D-glucono-1,5-lactone + H2O => 6-Phospho-D-gluconate + H+ | cytosol | 3.1.1.31 | WP_019382608.1 | -
Phosphogluconate dehydrogenase | 6-Phospho-D-gluconate + Nicotinamide adenine dinucleotide phosphate => CO2 + Nicotinamide adenine dinucleotide phosphate - reduced + D-Ribulose 5-phosphate | cytosol | 1.1.1.44 | WP_009332861.1 or WP_019380509.1 or WP_019382131.1 | -
Ribulose 5-phosphate 3-epimerase | D-Ribulose 5-phosphate <=> D-Xylulose 5-phosphate | cytosol | 5.1.3.1 | WP_009330809.1 | -
Ribose-5-phosphate isomerase | Alpha-D-Ribose 5-phosphate <=> D-Ribulose 5-phosphate | cytosol | 5.3.1.6 | WP_009332252.1 | -
Glucose 6 phosphate isomerase | D-Glucose 6-phosphate <=> Beta D glucose 6 phosphate | cytosol | 5.3.1.9 | WP_019383170.1 | -

Genes: WP_009332291.1, WP_019380210.1, WP_019383170.1, WP_009332861.1, WP_019380509.1, WP_019382131.1, WP_019382608.1, WP_009330809.1, WP_009332252.1, WP_009332284.1, WP_009330561.1

Subsystem: Pentose phosphate pathway